Glycine biosynthesis in Streptomyces bingchenggensis BCW-1

Class: Amino-acid biosynthesis. Proteins placed by automatic annotation (unreviewed entries).

Sub-pathway: glycine from L-serine
Step 1 of 1: glycine hydroxymethyltransferase (EC 2.1.2.1). Genes: glyA (SBI_04724, D7BZA8), glyA (SBI_03616, D7CE50), glyA (SBI_01554, D7CFD9), glyA (SBI_03786, D7CFZ9)
  (6R)-5,10-methylene-5,6,7,8-tetrahydrofolate + glycine + H2O = (6S)-5,6,7,8-tetrahydrofolate + L-serine [RHEA:15481]
